# METAP2
Organism: Homo sapiens

Predicted complexes listed under this subunit:
METAP2, PLIN5 [hu.MAP2]
HMGB3, METAP2 [hu.MAP3]
TMEM213, METAP2 [hu.MAP3]
HMGB3, METAP2, FCRL2 [hu.MAP3]
METAP2, TC2N, GPBP1L1 [hu.MAP3]
HMGB3, METAP2, DNAJC27 [hu.MAP3]
TMEM213, LAD1, METAP2, FCRL2 [hu.MAP3]